MapMan bin: Carbohydrate metabolism > plastidial glycolysis > glyceraldehyde 3-phosphate dehydrogenase
Species: Oryza sativa ssp. japonica
Database: MapMan bin assignment (PLAZA 5.0)
Identifier: 3.12.4
Parent bin: Carbohydrate metabolism > plastidial glycolysis

Genes assigned to this bin (2):
- LOC4328446 (glyceraldehyde-3-phosphate dehydrogenase GAPCP1, chloroplastic)
- LOC4341782 (glyceraldehyde-3-phosphate dehydrogenase GAPCP1, chloroplastic)
